# Carbapenem biosynthesis - Providencia manganoxydans
KEGG pathway pmag00332
Organism: Providencia manganoxydans (Prokaryotes > Bacteria > Enterobacteria > Providencia)
Projected from a reference pathway through KEGG orthologs, so not all of it need apply to this organism.
Only part of this genome's gene assignments is listed here.
Class: Metabolism > Biosynthesis of other secondary metabolites

Carbapenems are broad-spectrum beta-lactam antibiotics, which are often considered as the antibiotics of last resort. A naturally occurring carbapenem, thienamycin, was first discovered in Streptomyces cattleya. This diagram shows how a simple carbapenem, carbapenem-3-carboxylate, is synthesized from malonyl-CoA and pyrroline-5-carboxylate. For structurally complex carbapenems, such as thienamycin, olivanic acid, epi-thienamycin and carbapenems of the OA-6129 group, uncertainty remains about the mechanism and timing for the inversion of the C-5 carbapenam bridgehead, the desaturation of the C-2/C-3 bond and the attachment of the C-2 and C-6 side chains.

Reactions
  L-Glutamate => L-Glutamyl 5-phosphate. ATP + L-Glutamate <=> ADP + L-Glutamyl 5-phosphate (R00239, EC 2.7.2.11). Catalysed by glutamate 5-kinase: proB (JI723_04770).
  L-Glutamyl 5-phosphate => L-Glutamate 5-semialdehyde. L-Glutamate 5-semialdehyde + Orthophosphate + NADP+ <=> L-Glutamyl 5-phosphate + NADPH + H+ (R03313, EC 1.2.1.41). Catalysed by glutamate-5-semialdehyde dehydrogenase: proA (JI723_04775).
